EMBL GEMs Mitsuaria chitosanitabida NBRC 102408, a genome-scale metabolic model of Mitsuaria chitosanitabida NBRC 102408: subsystems with one or two reactions
The model file names no subsystems; reactions are grouped by the subsystem or pathway that their identifiers have in BiGG, VMH, KEGG or MetaCyc, so a group may be only a fragment of its pathway.

Benzoate degradation
1. 3-oxoadipyl-CoA thiolase (3OXCOAT), EC 2.3.1.174
   CoA + 3-Oxoadipyl-CoA → Acetyl-CoA + Succinyl-CoA  (cytosol)
   Genes: WP_067062145.1 or WP_067064863.1 or WP_067069246.1

Urea cycle and metabolism of amino groups
1. 4-Aminobutyraldehyde:NAD+ oxidoreductase (4ABUTD), EC 1.2.1.3
   4-Aminobutanal + H2O + NADP+ → 4-Aminobutanoate + 2 H+ + NADPH  (cytosol)
   Genes: WP_067065213.1 or WP_067066509.1

Coenzymes and prosthetic groups
1. 4 amino 5 hydroxymethyl 2 methylpyrimidine synthetase (AHMMPS_1)
   5-amino-1-(5-phospho-D-ribosyl)imidazole + H2O → 4-Amino-5-hydroxymethyl-2-methylpyrimidine + Glycolaldehyde + 0.5 O2 + Phosphate  (cytosol)
   Genes: WP_067069824.1

Purine metabolism (De novo)
1. Phosphoribosylaminoimidazole carboxylase  ATP dependent (AIRC1)
   5-amino-1-(5-phospho-D-ribosyl)imidazole + ATP + CO2 + H2O → 5-amino-1-(5-phospho-D-ribosyl)imidazole-4-carboxylate + ADP + 2 H+ + Phosphate  (cytosol)
   Genes: WP_067065291.1 and WP_067065367.1

TCA cycle
1. Pyruvate dehydrogenase (dihydrolipoamide dehydrogenase) reversible (PDHcr), EC 1.8.1.4
   NAD+ + Dihydrolipoamide → H+ + NADH + Lipoamide  (cytosol)
   Genes: WP_067062434.1
2. Oxoglutarate dehydrogenase (lipoamide) (AKGDa), EC 1.2.4.2
   2-Oxoglutarate + H+ + Lipoamide ⇌ CO2 + S Succinyldihydrolipoamide  (cytosol)
   Genes: WP_067062429.1

Stickland Reaction
1. D-alanine transaminase (ALATA_D), EC 2.6.1.21
   2-Oxoglutarate + D-Alanine ⇌ D-Glutamate + Pyruvate  (cytosol)
   Genes: WP_067069210.1

Glycerolipid metabolism
1. Alcohol dehydrogenase  glycerol  NADP (ALCD19y), EC 1.1.1.72
   D-Glyceraldehyde + H+ + NADPH → Glycerol + NADP+  (cytosol)
   Genes: WP_067068944.1
2. D-Glyceraldehyde dehydrogenase (GLYALDDr), EC 1.2.1.3
   D-Glyceraldehyde + H2O + NAD+ → (R)-Glycerate + 2 H+ + NADH  (cytosol)
   Genes: WP_067065213.1 or WP_067066509.1

Ubiquinone Biosynthesis
1. S-adenosylmethione:2-demthylmenaquinone methyltransferase (menaquinone 8) (AMMQT8)
   2-Demethylmenaquinone 8 + S-Adenosyl-L-methionine + H+ → S-Adenosyl-L-homocysteine + Menaquinol 8  (cytosol)
   Genes: WP_067062815.1

Starch metabolism
1. Amylose hydrolysis by alpha-1,4-amylase (AMYLe)
   199 H2O + Amylose (n=300 repeat units, alpha-1,4-glc) → 100 D-Glucose + 100 Maltose  (extracellular space)
   Genes: WP_084452840.1

Urea cycle/amino group metabolism
1. Arginase (ARGN), EC 3.5.3.1
   L-Arginine + H2O → Ornithine + Urea  (cytosol)
   Genes: WP_067068726.1

Alternate Carbon and Nitrogen source, Amines and Polyamines Metabolism
1. Betaine-aldehyde dehydrogenase (BETALDHy), EC 1.2.1.8
   Betaine aldehyde + H2O + NADP+ → Glycine betaine + 2 H+ + NADPH  (cytosol)

Cellulose Metabolism
1. Cellobiose phosphorylase (CEPA), EC 2.4.1.20
   Phosphate + Cellobiose ⇌ D-Glucose 1-phosphate + D-Glucose  (cytosol)
   Genes: WP_067063291.1

Nucleotide Metabolism
1. CMP deaminase (CMPDAi), EC 3.5.4.12
   CMP + H+ + H2O → Ammonium + UMP  (cytosol)
   Genes: WP_067066130.1
2. CTP synthase  NH3 (CTPS1), EC 6.3.4.2
   ATP + Ammonium + UTP → ADP + CTP + 2 H+ + Phosphate  (cytosol)
   Genes: WP_067063351.1

cyanophycin metabolism
1. Cyanophycinase (CYPHYC)
   2 H2O + Cyanophycin (multi-Larginyl-poli [L--aspartic acid]) polimer (n+2) → L-Arginine + L-Aspartate + Cyanophycin (multi-Larginyl-poli [L--aspartic acid]) polimer (n)  (cytosol)
   Genes: WP_084453213.1
2. Cyanophycin sinthetase (CYPHYS)
   L-Arginine + L-Aspartate + 2 ATP + Cyanophycin (multi-Larginyl-poli [L--aspartic acid]) polimer (n) → 2 ADP + 2 H+ + 2 Phosphate + Cyanophycin (multi-Larginyl-poli [L--aspartic acid]) polimer (n+2)  (cytosol)
   Genes: WP_067065485.1

Glycine, serine and threonine metabolism
1. L-cysteine (CYS), EC 4.2.1.22
   Hydrogen sulfide + L-Serine → L-Cysteine + H2O  (cytosol)
   Genes: WP_067066013.1

Pyrimidine metabolism
1. DCMP deaminase (DCMPDA), EC 3.5.4.12
   DCMP + H+ + H2O ⇌ DUMP + Ammonium  (cytosol)
   Genes: WP_067062837.1 or WP_067066130.1

Folate biosynthesis
1. Dihydroneopterin aldolase (DHNPA_1)
   Dihydroneopterin → Glycolaldehyde + 2 Amino 4 hydroxy 6 hydroxymethyl 7 8 dihydropteridine  (cytosol)
2. Dihydropteroate synthase (DHPS)
   4-Aminobenzoate + 2 Amino 4 hydroxy 6 hydroxymethyl 7 8 dihydropteridine → Dihydropteroate + H2O  (cytosol)
   Genes: WP_067064265.1

Phenylacetyl-CoA pathway
1. 1,2-Dihydroxy-1,2-dihydrophenylacetyl-CoA Hydratase/Isomerase/Ketothiolase complex (DHPACCOAHIT)
   CoA + 2 H2O + 1,2-Dihydroxy-1,2-dihydrophenylacetyl-CoA → (3S)-3-Hydroxyadipyl-CoA + Acetyl-CoA + H+ + H2  (cytosol)
   Genes: (WP_067064832.1 and WP_067064863.1 and WP_067067892.1) or (WP_067067872.1 and WP_067067892.1 and WP_067069246.1)

Fructose and mannose metabolism
1. D Fructose 1 phosphate D glyceraldehyde 3 phosphate lyase (FBA2), EC 4.1.2.13
   D-Fructose 1-phosphate ⇌ Dihydroxyacetone phosphate + D-Glyceraldehyde  (cytosol)
   Genes: WP_067065266.1
2. Mannose 1 phosphate guanylyltransferase (MAN1PT), EC 2.7.7.13
   GTP + H+ + D-Mannose 1-phosphate → GDP-D-mannose + Diphosphate  (cytosol)
   Genes: WP_067069409.1 or WP_084452501.1

Methane metabolism
1. Formate dehydrogenase (FDH), EC 1.2.1.2
   Formate + NAD+ → CO2 + NADH  (cytosol)
   Genes: WP_067067932.1 and WP_067067934.1 and WP_084453072.1

Wood Ljungadhl Pathway
1. Formate Dehydrogenase(Ferredoxin dependent) (FDH7)
   CO2 + H+ + Ferredoxin (reduced form 4:2) → Formate + Ferredoxin (oxidized form 4:2)  (cytosol)
   Genes: WP_067069714.1

Energy Metabolism
1. Quinon:iron(III) oxidoreductase (FERIRDe)
   2 Fe3+ [extracellular space] + Ubiquinol [cytosol] → 2 Fe2+ [extracellular space] + 2 H+ [extracellular space] + Ubiquinone [cytosol]
2. NADH dehydrogenase (NADHDH)
   3 H+ [cytosol] + NADH [cytosol] + Ubiquinone [cytosol] → NAD+ [cytosol] + 2 H+ [extracellular space] + Ubiquinol [cytosol]
   Genes: WP_067067108.1

Galactose metabolism
1. Galactose 1 phosphate uridylyltransferase (GALT), EC 2.7.7.64
   Alpha-D-Galactose 1-phosphate + H+ + UTP ⇌ Diphosphate + UDPgalactose  (cytosol)

Membrane Metabolism
1. GGLUCT2
   5 L Glutamyl L alanine → L-Alanine + 5-Oxoproline  (cytosol)

Glyoxylate and dicarboxylate metabolism
1. Glycolate oxidase (GLYCTO1), EC 1.1.3.15
   Glycolate + O2 → Glyoxylate + Hydrogen peroxide  (cytosol)
   Genes: WP_067068693.1 or (WP_067066319.1 and WP_067066545.1 and WP_084452764.1)
2. Glyoxylate oxidase (GLXO1)
   Glyoxylate + H2O + NAD+ → 2 H+ + NADH + Oxalate  (cytosol)
   Genes: WP_067065213.1 or WP_067066509.1

Glyoxylate Metabolism
1. Glycolate dehydrogenase (NAD) (GLYCLTDx), EC 1.1.1.79
   Glyoxylate + H+ + NADH → Glycolate + NAD+  (cytosol)
   Genes: WP_067062085.1
2. Glycolate dehydrogenase (NADP) (GLYCLTDy), EC 1.1.1.79
   Glyoxylate + H+ + NADPH → Glycolate + NADP+  (cytosol)
   Genes: WP_067062085.1

Glycogen Metabolism
1. Glycogen hydrolysis by samylases (GLYCOe)
   1124 H2O + Glycogen (n=1500 repeat units) (glc alpha 1,4/6 glc) → 750 D-Glucose + 375 Maltose  (extracellular space)
   Genes: WP_084452840.1

Purine metabolism
1. Gnnuc (GNNUC), EC 3.2.2.8
   Guanosine + H2O → Guanine + D-Ribose  (cytosol)
   Genes: WP_067063976.1

Glutathione metabolism
1. Glutathione peridoxase (GTHPi), EC 1.11.1.9
   2 Reduced glutathione + Hydrogen peroxide → Oxidized glutathione + 2 H2O  (cytosol)
   Genes: WP_067066205.1 or WP_067069192.1 or WP_067069452.1
2. 5-Oxoproline amidohydrolase (ATP-hydrolysing) (ir) (OPAH), EC 3.5.2.9
   ATP + 2 H2O + 5-Oxoproline → ADP + L-Glutamate + H+ + Phosphate  (cytosol)
   Genes: WP_084452775.1

Terpenoid backbone biosynthesis
1. Hydroxymethylglutaryl-CoA lyase (HMGL), EC 4.1.3.4
   Hydroxymethylglutaryl CoA → Acetoacetate + Acetyl-CoA  (cytosol)
   Genes: WP_067069756.1 or WP_084453203.1
2. 2C-methyl-D-erythritol 2,4 cyclodiphosphate dehydratase (MECDPDH_syn)
   2-C-methyl-D-erythritol 2,4-cyclodiphosphate + NADPH → 1-hydroxy-2-methyl-2-(E)-butenyl 4-diphosphate + H2O + NADP+  (cytosol)
   Genes: WP_084451855.1

Laminarine Metabolism
1. Laminarinase (extracellular) (LMNe)
   14 H2O + Laminarin (n=30 repeat units, beta -1,3 glc) → 15 Laminaribiose  (extracellular space)
   Genes: WP_084451533.1

Starch and sucrose metabolism
1. Alpha glucosidase (MALT), EC 3.2.1.20
   H2O + Maltose → 2 D-Glucose  (cytosol)
   Genes: WP_067066670.1 or WP_084452840.1

Polyprenyl Metabolism
1. 2C-methyl-D-erythritol 2,4 cyclodiphosphate dehydratase (MECDPDH)
   2-C-methyl-D-erythritol 2,4-cyclodiphosphate + H+ → 1-hydroxy-2-methyl-2-(E)-butenyl 4-diphosphate + H2O  (cytosol)
   Genes: WP_084451855.1

Photosynthesis
1. Mehler reaction (MEHLER), EC 1.6.3.2
   H+ + NADPH + 0.5 O2 → H2O + NADP+  (cytosol)
   Genes: WP_084453281.1

Inositol phosphate metabolism
1. Myo Inositol 1 phosphate synthase (MI1PS), EC 5.5.1.4
   D-Glucose 6-phosphate → 1D-myo-Inositol 1-phosphate  (cytosol)
   Genes: WP_067067850.1

1 2 Propanediol Catabolism
1. Methylmalonate-semialdehyde dehydrogenase (propanol) (MMSAD2), EC 1.2.1.87
   CoA + NAD+ + Propanal ⇌ H+ + NADH + Propanoyl-CoA  (cytosol)
   Genes: WP_067066160.1

Inositol Metabolism
1. Methylmalonate-semialdehyde dehydrogenase (malonic semialdehyde) (MMSAD3), EC 1.2.1.27
   CoA + Malonate semialdehyde + NAD+ → Acetyl-CoA + CO2 + NADH  (cytosol)
   Genes: WP_067066160.1

Sugar Metabolism
1. MOTS
   Maltoheptaose → Maltooligosyltrehalose  (cytosol)
2. MOTH
   H2O + Maltooligosyltrehalose → Maltopentaose + Trehalose  (cytosol)

Other
1. Ammomnium proton dissociation (NH3c)
   H+ + Ammonia ⇌ Ammonium  (cytosol)
   Genes: none (spontaneous)

Biomass and maintenance functions
1. Nucleoside-triphosphatase (ATP) (NTP1), EC 3.6.4.9
   ATP + H2O → ADP + H+ + Phosphate  (cytosol)
   Genes: WP_067063438.1 or WP_067064263.1 or WP_067066836.1 or WP_067067087.1
2. ATP maintenance requirement (ATPM), EC 3.6.1.15, 3.6.1.3, 3.6.1.5
   ATP + H2O → ADP + H+ + Phosphate  (cytosol)
   Genes: none (spontaneous)

Amino Acid Metabolism
1. Ornithine transacetylase (ORNTAC), EC 2.3.1.35
   N2-Acetyl-L-ornithine + L-Glutamate ⇌ N-Acetyl-L-glutamate + Ornithine  (cytosol)
   Genes: WP_067061781.1 or WP_067064817.1
2. Phenylacetate-CoA ligase (hydroxyphenylacetate) (PACCOAL2), EC 6.2.1.-
   ATP + CoA + 4-Hydroxyphenylacetate → AMP + Diphosphate + 4 Hydroxyphenylacetyl CoA C29H42N7O18P3S  (cytosol)
   Genes: WP_067061673.1

Photorespiration/Glyoxylate Degredation
1. Oxalate decarboxylase (OXADC), EC 4.1.1.2
   H+ + Oxalate → CO2 + Formate  (cytosol)
   Genes: WP_067061592.1

Gluconeogenesis
1. Pyruvate dehydrogenase (lipoamide) (PDHa), EC 1.2.4.1
   H+ + Pyruvate + Lipoamide → CO2 + S-Acetyldihydrolipoamide  (cytosol)
   Genes: WP_067062115.1
2. Pyruvate dehydrogenase (dihydrolipoamide) reversible (PDHbr), EC 2.3.1.12
   CoA + S-Acetyldihydrolipoamide ⇌ Acetyl-CoA + Dihydrolipoamide  (cytosol)
   Genes: WP_067062118.1

Phenylalanine metabolism
1. Phenylacetyl-CoA oxygenase/reductase (PHACOAOR)
   H2 + O2 + Phenylacetyl-CoA → 1,2-Dihydroxy-1,2-dihydrophenylacetyl-CoA  (cytosol)

Respiration
1. Polyphosphate kinase (PPK2r)
   ATP + Diphosphate → ADP + Inorganic triphosphate  (cytosol)
   Genes: WP_067062992.1 or WP_067069033.1
2. Polyphosphate kinase (PPKr)
   ATP + Phosphate → ADP + Diphosphate  (cytosol)
   Genes: WP_067062992.1

Redox Metabolism
1. Peroxidase (multiple substrates) (PRDX), EC 1.11.1.7
   Hydrogen peroxide + Methanol → Formaldehyde + 2 H2O  (cytosol)
   Genes: WP_067065403.1

Vitamin B6 metabolism
1. Pyridoxine oxidase (PYDXNO), EC 1.4.3.5
   O2 + Pyridoxine → Hydrogen peroxide + Pyridoxal  (cytosol)
   Genes: WP_067067431.1

Pyridoxine Metabolism
1. Pyridoxal oxidase (PYDXO), EC 1.4.3.5
   2 Hydrogen peroxide + Pyridoxamine → 2 H2O + Ammonium + 0.5 O2 + Pyridoxal  (cytosol)
   Genes: WP_067067431.1

Oxidoreduction of electron transfer metabolites
1. Succinyl-coA reductase (NADPH) (SSCOARy), EC 1.2.1.76
   H+ + NADPH + Succinyl-CoA ⇌ CoA + NADP+ + Succinic semialdehyde  (cytosol)
   Genes: WP_067068318.1

SUCC transport
1. Succinate transport via ABC system (SUCCabc)
   ATP [cytosol] + H2O [cytosol] + Succinate [extracellular space] → ADP [cytosol] + H+ [cytosol] + Phosphate [cytosol] + Succinate [cytosol]
   Genes: WP_067067252.1

Lipopolysaccharide biosynthesis
1. DTDP-4-dehydrorhamnose reductase (TDPDRRr), EC 1.1.1.133
   DTDP-L-rhamnose + NADP+ ⇌ DTDP-4-dehydro-6-deoxy-L-mannose + H+ + NADPH  (cytosol)

Cofactor and Prosthetic Group Metabolism
1. Hydrogen peroxide reductase (thioredoxin) (THIORDXi), EC 1.11.1.16
   Hydrogen peroxide + Reduced thioredoxin → 2 H2O + Oxidized thioredoxin  (cytosol)
   Genes: (WP_067064109.1 and WP_067064289.1) or (WP_067064109.1 and WP_067069025.1) or (WP_067064109.1 and WP_084452521.1)

ATP-driven transport
1. L-threonine transport via ABC system (THRabc)
   ATP [cytosol] + H2O [cytosol] + L-Threonine [extracellular space] → ADP [cytosol] + H+ [cytosol] + Phosphate [cytosol] + L-Threonine [cytosol]
   Genes: WP_067063489.1 and WP_067063772.1 and WP_067063779.1 and WP_067064857.1 and WP_067069383.1

Tryptophan metabolism
1. Tryptophan transaminase (TRPTA), EC 2.6.1.27
   2-Oxoglutarate + L-Tryptophan ⇌ L-Glutamate + Indolepyruvate  (cytosol)
   Genes: WP_067064332.1 or WP_067066210.1 or WP_067066257.1 or WP_067066387.1 or WP_084452659.1

UREA CYCLE
1. Urease (UREA), EC 3.5.1.5
   2 H+ + H2O + Urea → CO2 + 2 Ammonium  (cytosol)
   Genes: WP_067068808.1 and WP_067068814.1 and WP_067068817.1

Transport, ABC system
1. Urea transport via ABC system (periplasm) (UREAabcpp)
   ATP [cytosol] + H2O [cytosol] + Urea [periplasm] → ADP [cytosol] + H+ [cytosol] + Phosphate [cytosol] + Urea [cytosol]
   Genes: WP_067068791.1 and WP_067068794.1 and WP_067068799.1 and WP_067068982.1 and WP_084451531.1